Hydrolases: acting on carbon-sulfur bonds (EC 3.13) in the metabolic network rhea_MYCBO of Mycobacterium bovis (strain ATCC BAA-935 / AF2122/97)

- [CysO sulfur-carrier protein]-S-L-cysteine hydrolase: [CysO sulfur-carrier protein]-Gly-NH-CH2-C(O)-S-L-Cys + H2O <=> [CysO sulfur-carrier protein]-C-terminal Gly-Gly + L-cysteine [generic compartment 1]. Genes: BQ2027_MB1369. EC 3.13.1.6
- adenosylhomocysteinase: S-adenosyl-L-homocysteine + H2O <=> adenosine + L-homocysteine [generic compartment 1]. Genes: BQ2027_MB3276C. EC 3.13.2.1
